A KEGG organism pathway
Organism: Campylobacter armoricus (Prokaryotes > Bacteria > Campylobacterota > Campylobacter)
Derived from the reference map by orthology, which does not show that the pathway is active here.

Reactions:
- Succinate + Quinone => Fumarate + Hydroquinone. Quinone + Succinate <=> Hydroquinone + Fumarate (R02164, EC 1.3.5.1). Catalysed by succinate dehydrogenase flavoprotein subunit: frdA (CARM_0305); succinate dehydrogenase iron-sulfur subunit: frdB (CARM_0306); succinate dehydrogenase subunit C: frdC (CARM_0304).
- Ubiquinone + NADH + H+ => Ubiquinol + NAD+. Ubiquinone + NADH + H+ + 4 H+ <=> Ubiquinol + NAD+ + 4 H+ (R11945, EC 7.1.1.2). Catalysed by NADH-quinone oxidoreductase subunit A: nuoA (CARM_1478); NADH-quinone oxidoreductase subunit B: nuoB (CARM_1477); NADH-quinone oxidoreductase subunit C: nuoC (CARM_1476); NADH-quinone oxidoreductase subunit D: nuoD (CARM_1475); NADH-quinone oxidoreductase subunit E: CARM_1474; NADH-quinone oxidoreductase subunit F: CARM_1473; NADH-quinone oxidoreductase subunit G: nuoG (CARM_1472); NADH-quinone oxidoreductase subunit H: nuoH (CARM_1471); NADH-quinone oxidoreductase subunit I: nuoI (CARM_1470); NADH-quinone oxidoreductase subunit J: nuoJ (CARM_1469); NADH-quinone oxidoreductase subunit K: nuoK (CARM_1468); NADH-quinone oxidoreductase subunit L: nuoL (CARM_1467); NADH-quinone oxidoreductase subunit M: nuoM (CARM_1466); NADH-quinone oxidoreductase subunit N: nuoN (CARM_1465).

Other genes on the map:
- ccoN (CARM_0351): cytochrome c oxidase CcoNOPQ, cbb3-type, subunit I [K00404; EC 7.1.1.9]
- ccoO (CARM_0352): cytochrome c oxidase cbb3-type subunit II [K00405]
- ccoP (CARM_0354): cytochrome c oxidase cbb3-type subunit III [K00406]
- ccoQ (CARM_0353): cytochrome c oxidase cbb3-type subunit IV [K00407]
- petA (CARM_1117): ubiquinol cytochrome c oxidoreductase PetABC, [2Fe-2S] subunit [K00411; EC 7.1.1.8]
- petB (CARM_1116): ubiquinol-cytochrome c reductase cytochrome b subunit [K00412]
- petC (CARM_1115): ubiquinol-cytochrome c reductase cytochrome c1 subunit [K00413]
- ppk (CARM_1041): polyphosphate kinase 1 [K00937; EC 2.7.4.1]
- ppa (CARM_0712): inorganic pyrophosphatase [K01507; EC 3.6.1.1]
- atpB (CARM_1235): F-type H+-transporting ATPase subunit a [K02108]
- atpF' (CARM_0159): F-type H+-transporting ATPase subunit b [K02109]
- atpF (CARM_0160): F-type H+-transporting ATPase subunit b [K02109]
- atpE (CARM_1228): F-type H+-transporting ATPase subunit c [K02110]
- atpA (CARM_0162): ATP synthase, F1 complex, alpha subunit [K02111; EC 7.1.2.2, 7.2.2.1]
- atpD (CARM_0164): ATP synthase, F1 complex, beta subunit [K02112; EC 7.1.2.2, 7.2.2.1]
- atpH (CARM_0161): F-type H+-transporting ATPase subunit delta [K02113]
- atpC (CARM_0165): F-type H+-transporting ATPase subunit epsilon [K02114]
- atpG (CARM_0163): F-type H+-transporting ATPase subunit gamma [K02115]
- ndh (CARM_0928): NADH dehydrogenase [K03885; EC 1.6.5.9]
- cccA (CARM_0472): cytochrome c [K08738]
- ppk2 (CARM_0926): polyphosphate kinase 2 [K22468; EC 2.7.4.34]

This pathway is Oxidative phosphorylation - Campylobacter armoricus.
KEGG pathway carm00190
Class: Metabolism > Energy metabolism

Modules complete in this genome:
- Cytochrome c oxidase, cbb3-type (M00156)
- NADH:quinone oxidoreductase, prokaryotes (M00144)
- Cytochrome bc1 complex respiratory unit (M00151)
- F-type ATPase, prokaryotes and chloroplasts (M00157)
